EMBL GEMs Rhodococcus defluvii Ca11: Transport
Organism: Rhodococcus defluvii Ca11
73 reactions and 60 genes.
The model file names no subsystems; reactions are grouped by the subsystem or pathway that their identifiers have in BiGG, VMH, KEGG or MetaCyc, so a group may be only a fragment of its pathway.

1. 2 Phosphoglycolate transport inout via proton symport
   H+ [extracellular space] + 2-Phosphoglycolate [extracellular space] <=> 2-Phosphoglycolate [cytosol] + H+ [cytosol]

2. 4-hydroxy-L-threonine transport
   4-Hydroxy-L-threonine [extracellular space] <=> 4-Hydroxy-L-threonine [periplasm]

3. 5 Methylthio D ribose transport inout via proton symport
   5-Methylthio-D-ribose [extracellular space] + H+ [extracellular space] <=> 5-Methylthio-D-ribose [cytosol] + H+ [cytosol]

4. L arabinitol transport via passive diffusion
   L Arabinitol [extracellular space] <=> L Arabinitol [cytosol]

5. ACYSBMNt
   Acetyl-cystine-bimane [cytosol] <=> Acetyl-cystine-bimane [extracellular space]

6. Adenosine transport in via proton symport
   Adenosine [extracellular space] + H+ [extracellular space] => Adenosine [cytosol] + H+ [cytosol]

7. L-arabinose transport via proton symport
   L-Arabinose [extracellular space] + H+ [extracellular space] <=> L-Arabinose [cytosol] + H+ [cytosol]
   Genes: WP_031938185.1

8. L aspartate reversible transport via proton symport
   L-Aspartate [extracellular space] + H+ [extracellular space] <=> L-Aspartate [cytosol] + H+ [cytosol]
   Genes: WP_031940638.1

9. Beta Alanine transport in via proton symport
   Beta-Alanine [extracellular space] + H+ [extracellular space] => Beta-Alanine [cytosol] + H+ [cytosol]
   Genes: WP_031939949.1

10. BMNt
   Bimane [cytosol] <=> Bimane [extracellular space]

11. Butanesulfonate transport via ABC system
   ATP [cytosol] + H2O [cytosol] + Butanesulfonate [extracellular space] => ADP [cytosol] + H+ [cytosol] + Phosphate [cytosol] + Butanesulfonate [cytosol]
   Genes: WP_031938494.1 and WP_031938510.1 and WP_051918796.1

12. Calcium efflux  via ABC system, EC 3.6.3, 3.6.3.8
   ATP [cytosol] + Calcium [cytosol] + H2O [cytosol] => ADP [cytosol] + H+ [cytosol] + Phosphate [cytosol] + Calcium [extracellular space]
   Genes: WP_031940120.1

13. Oligo-cellulose (6) transport via ABC system
   ATP [cytosol] + H2O [cytosol] + Cellulose (n=6 repeating units) [extracellular space] => ADP [cytosol] + H+ [cytosol] + Phosphate [cytosol] + Cellulose (n=6 repeating units) [cytosol]

14. Cobalt (Co+2) transport via diffusion (extracellular to cytoplasm)
   Co2+ [cytosol] <=> Co2+ [extracellular space]
   Genes: WP_031939627.1

15. D-alanine transport via proton symport
   D-Alanine [extracellular space] + H+ [extracellular space] <=> D-Alanine [cytosol] + H+ [cytosol]
   Genes: WP_031940619.1 or WP_051918748.1

16. D-serine transport via proton symport
   H+ [extracellular space] + D-Serine [extracellular space] <=> H+ [cytosol] + D-Serine [cytosol]
   Genes: WP_051918748.1

17. Ethanesulfonate transport via ABC system
   ATP [cytosol] + H2O [cytosol] + Ethanesulfonate [extracellular space] => ADP [cytosol] + H+ [cytosol] + Phosphate [cytosol] + Ethanesulfonate [cytosol]
   Genes: WP_031938494.1 and WP_031938510.1 and WP_051918796.1

18. Iron (II) transport via ABC system
   ATP [cytosol] + H2O [cytosol] + Fe2+ [extracellular space] => ADP [cytosol] + Fe2+ [cytosol] + H+ [cytosol] + Phosphate [cytosol]
   Genes: WP_031938323.1 or (WP_031937226.1 and WP_031939970.1)

19. Iron (III) transport via ABC system, EC 3.6.3.30
   ATP [cytosol] + H2O [cytosol] + Fe3+ [extracellular space] => ADP [cytosol] + Fe3+ [cytosol] + H+ [cytosol] + Phosphate [cytosol]
   Genes: (WP_031937226.1 and WP_031939970.1) or (WP_031936880.1 and WP_031938701.1 and WP_051918826.1) or (WP_031938701.1 and WP_031938702.1 and WP_051918826.1) or (WP_031938701.1 and WP_051918500.1 and WP_051918826.1)

20. Ferric iron uptake, plasma membrane
   Fe3+ [extracellular space] => Fe3+ [cytosol]
   Genes: WP_031940016.1 and WP_031940017.1 and WP_031940018.1

21. D-fructose transport in via proton symport (periplasm)
   D-Fructose [periplasm] + H+ [periplasm] => D-Fructose [cytosol] + H+ [cytosol]
   Genes: WP_031939695.1

22. Fumarate reversible transport via symport
   Fumarate [extracellular space] + H+ [extracellular space] <=> Fumarate [cytosol] + H+ [cytosol]
   Genes: WP_031936476.1

23. D-glucose transport via ABC system, EC 3.6.3.17
   ATP [cytosol] + H2O [cytosol] + D-Glucose [extracellular space] => ADP [cytosol] + D-Glucose [cytosol] + H+ [cytosol] + Phosphate [cytosol]
   Genes: WP_031936866.1 and WP_031936867.1 and WP_031936869.1

24. L-glutamate transport via ABC system, EC 3.6.3.21
   ATP [cytosol] + H2O [cytosol] + L-Glutamate [extracellular space] => ADP [cytosol] + L-Glutamate [cytosol] + H+ [cytosol] + Phosphate [cytosol]
   Genes: WP_031938909.1 and WP_031938910.1

25. L glutamate transport via proton symport  reversible
   L-Glutamate [extracellular space] + H+ [extracellular space] <=> L-Glutamate [cytosol] + H+ [cytosol]
   Genes: WP_031940638.1

26. Na+/glutamate symport
   L-Glutamate [extracellular space] + Sodium [extracellular space] => L-Glutamate [cytosol] + Sodium [cytosol]
   Genes: WP_031940638.1

27. Glycine betaine transport via proton symport, reversible
   Glycine betaine [extracellular space] + H+ [extracellular space] <=> Glycine betaine [cytosol] + H+ [cytosol]
   Genes: WP_031936384.1 or WP_031940086.1

28. Hexadecanoate transport via proton symport
   H+ [periplasm] + Hexadecanoate (n-C16:0) [periplasm] => H+ [cytosol] + Hexadecanoate (n-C16:0) [cytosol]
   Genes: WP_031937284.1

29. Hexanesulfonate transport via ABC system
   ATP [cytosol] + H2O [cytosol] + Hexanesulfonate [extracellular space] => ADP [cytosol] + H+ [cytosol] + Phosphate [cytosol] + Hexanesulfonate [cytosol]
   Genes: WP_031938494.1 and WP_031938510.1 and WP_051918796.1

30. L isoleucine reversible transport via proton symport
   H+ [extracellular space] + L-Isoleucine [extracellular space] <=> H+ [cytosol] + L-Isoleucine [cytosol]
   Genes: WP_031936771.1 and WP_031936772.1

31. Inositol transport in via proton symport
   H+ [extracellular space] + Myo-Inositol [extracellular space] <=> H+ [cytosol] + Myo-Inositol [cytosol]

32. Isethionate transport via ABC system
   ATP [cytosol] + H2O [cytosol] + Isethionate [extracellular space] => ADP [cytosol] + H+ [cytosol] + Phosphate [cytosol] + Isethionate [cytosol]
   Genes: WP_031938494.1 and WP_031938510.1 and WP_051918796.1

33. L leucine reversible transport via proton symport
   H+ [extracellular space] + L-Leucine [extracellular space] <=> H+ [cytosol] + L-Leucine [cytosol]
   Genes: WP_031936771.1 and WP_031936772.1

34. D malate transport in via proton symport
   H+ [extracellular space] + D-Malate [extracellular space] => H+ [cytosol] + D-Malate [cytosol]

35. L malate reversible transport via proton symport
   H+ [extracellular space] + L-Malate [extracellular space] <=> H+ [cytosol] + L-Malate [cytosol]
   Genes: WP_031936476.1

36. Maltose transport via ABC system, EC 3.6.3.19
   ATP [cytosol] + H2O [cytosol] + Maltose [extracellular space] => ADP [cytosol] + H+ [cytosol] + Maltose [cytosol] + Phosphate [cytosol]
   Genes: WP_031936866.1 and WP_031936867.1 and WP_031936869.1

37. MALTHPabc
   ATP [cytosol] + H2O [cytosol] + Maltoheptaose [extracellular space] => ADP [cytosol] + H+ [cytosol] + Maltoheptaose [cytosol] + Phosphate [cytosol]
   Genes: WP_031936866.1 and WP_031936867.1 and WP_031936869.1

38. L-methionine transport via ABC system
   ATP [cytosol] + H2O [cytosol] + L-Methionine [extracellular space] => ADP [cytosol] + H+ [cytosol] + L-Methionine [cytosol] + Phosphate [cytosol]
   Genes: WP_031940135.1 and WP_031940136.1 and WP_031940137.1

39. Magnesium transport in/out via permease (no H+)
   Magnesium [extracellular space] => Magnesium [cytosol]
   Genes: WP_031939627.1 or WP_031939928.1 or WP_051918420.1

40. Manganese transport in via proton symport
   H+ [extracellular space] + Mn2+ [extracellular space] => H+ [cytosol] + Mn2+ [cytosol]
   Genes: WP_031936894.1

41. Molybdate transport via ABC system, EC 3.6.3.29
   ATP [cytosol] + H2O [cytosol] + Molybdate [extracellular space] => ADP [cytosol] + H+ [cytosol] + Molybdate [cytosol] + Phosphate [cytosol]

42. Methanesulfonate transport via ABC system
   ATP [cytosol] + H2O [cytosol] + Methanesulfonate [extracellular space] => ADP [cytosol] + H+ [cytosol] + Methanesulfonate [cytosol] + Phosphate [cytosol]
   Genes: WP_031938494.1 and WP_031938510.1 and WP_051918796.1

43. O-antigen unit (O5) translocase
   H+ [periplasm] + Undecaprenyl diphosphate galactose-rhamnose-mannose-abequose-acetyl [cytosol] => H+ [cytosol] + Undecaprenyl diphosphate galactose-rhamnose-mannose-abequose-acetyl [periplasm]

44. O-antigen unit (O5) translocase
   Undecaprenyl diphosphate galactose-rhamnose-mannose-abequose-acetyl [periplasm] => Undecaprenyl diphosphate galactose-rhamnose-mannose-abequose-acetyl [extracellular space]

45. Pdima translocase
   Phthiocerol dimycocerosate A (Mtb) [cytosol] => Phthiocerol dimycocerosate A (Mtb) [extracellular space]

46. Phosphate transport via ABC system, EC 3.6.3.27
   ATP [cytosol] + H2O [cytosol] + Phosphate [extracellular space] => ADP [cytosol] + H+ [cytosol] + 2 Phosphate [cytosol]
   Genes: WP_031936433.1

47. D-ribose transport via ABC system, EC 3.6.3.17
   ATP [cytosol] + H2O [cytosol] + D-Ribose [extracellular space] => ADP [cytosol] + H+ [cytosol] + Phosphate [cytosol] + D-Ribose [cytosol]
   Genes: WP_031936866.1 and WP_031936867.1 and WP_031936869.1

48. Nicotinamide riboside transport into periplasm
   N Ribosylnicotinamide C11H15N2O5 [extracellular space] => N Ribosylnicotinamide C11H15N2O5 [periplasm]

49. Nicotinamide riboside transport
   N Ribosylnicotinamide C11H15N2O5 [periplasm] => N Ribosylnicotinamide C11H15N2O5 [cytosol]
   Genes: WP_031940053.1

50. L serine reversible transport via proton symport
   H+ [extracellular space] + L-Serine [extracellular space] <=> H+ [cytosol] + L-Serine [cytosol]
   Genes: WP_051918748.1

51. SKMt2
   H+ [extracellular space] + Shikimate [extracellular space] <=> H+ [cytosol] + Shikimate [cytosol]
   Genes: WP_031940593.1

52. Sulfate transport in via proton symport
   H+ [extracellular space] + Sulfate [extracellular space] => H+ [cytosol] + Sulfate [cytosol]
   Genes: WP_031940133.1

53. Spermidine transport in via proton symport
   H+ [periplasm] + Spermidine [periplasm] => H+ [cytosol] + Spermidine [cytosol]

54. Sulfur diffusion
   Sulfur [extracellular space] <=> Sulfur [cytosol]
   Genes: none (spontaneous)

55. Sulfoacetate transport via ABC system
   ATP [cytosol] + H2O [cytosol] + Sulfoacetate [extracellular space] => ADP [cytosol] + H+ [cytosol] + Phosphate [cytosol] + Sulfoacetate [cytosol]
   Genes: WP_031938494.1 and WP_031938510.1 and WP_051918796.1

56. Sulfate transport via ABC system, EC 3.6.3.25
   ATP [cytosol] + H2O [cytosol] + Sulfate [extracellular space] => ADP [cytosol] + H+ [cytosol] + Phosphate [cytosol] + Sulfate [cytosol]
   Genes: WP_031940121.1 or (WP_031938287.1 and WP_031938288.1 and WP_031938292.1 and WP_051918746.1)

57. Tartrate/succinate antiporter
   Succinate [cytosol] + L-tartrate [extracellular space] <=> L-tartrate [cytosol] + Succinate [extracellular space]

58. Taurine transport via ABC system, EC 3.6.3.36
   ATP [cytosol] + H2O [cytosol] + Taurine [extracellular space] => ADP [cytosol] + H+ [cytosol] + Phosphate [cytosol] + Taurine [cytosol]
   Genes: WP_031938494.1 and WP_031938510.1 and WP_051918796.1

59. Thymine transport inout via proton symport
   H+ [extracellular space] + Thymine [extracellular space] <=> H+ [cytosol] + Thymine [cytosol]

60. L threonine reversible transport via proton symport
   H+ [extracellular space] + L-Threonine [extracellular space] <=> H+ [cytosol] + L-Threonine [cytosol]
   Genes: WP_031937200.1

61. Trehalose  transport via ABC system
   ATP [cytosol] + H2O [cytosol] + Trehalose [extracellular space] => ADP [cytosol] + H+ [cytosol] + Phosphate [cytosol] + Trehalose [cytosol]
   Genes: WP_031936866.1 and WP_031936867.1 and WP_031936869.1

62. Thiosulfate transport via ABC system, EC 3.6.3.25
   ATP [cytosol] + H2O [cytosol] + Thiosulfate [extracellular space] => ADP [cytosol] + H+ [cytosol] + Phosphate [cytosol] + Thiosulfate [cytosol]
   Genes: WP_031940121.1 or (WP_031938287.1 and WP_031938288.1 and WP_031938292.1 and WP_051918746.1)

63. UMP transport in via proton symport
   H+ [extracellular space] + UMP [extracellular space] <=> H+ [cytosol] + UMP [cytosol]

64. Uracil transport in via proton symport
   H+ [extracellular space] + Uracil [extracellular space] => H+ [cytosol] + Uracil [cytosol]
   Genes: WP_031939754.1

65. Urate permease
   H+ [extracellular space] + Urate [extracellular space] <=> H+ [cytosol] + Urate [cytosol]

66. L valine reversible transport via proton symport
   H+ [extracellular space] + L-Valine [extracellular space] <=> H+ [cytosol] + L-Valine [cytosol]
   Genes: WP_031936771.1 and WP_031936772.1

67. Copper transport via ABC system, EC 3.6.3.4
   ATP [cytosol] + H2O [cytosol] + Cu2+ [extracellular space] => ADP [cytosol] + Cu2+ [cytosol] + H+ [cytosol] + Phosphate [cytosol]
   Genes: WP_031940071.1

68. Copper export via ATPase, EC 3.6.3.4
   ATP [cytosol] + Cu2+ [cytosol] + H2O [cytosol] => ADP [cytosol] + H+ [cytosol] + Phosphate [cytosol] + Cu2+ [extracellular space]
   Genes: WP_031936325.1 or WP_031940071.1 or WP_031940361.1 or WP_081880712.1

69. Potassium ABC transporter, EC 3.6.3.12
   ATP [cytosol] + H2O [cytosol] + Potassium [extracellular space] => ADP [cytosol] + H+ [cytosol] + Potassium [cytosol] + Phosphate [cytosol]
   Genes: WP_031940614.1 and WP_031940615.1 and WP_031940616.1

70. NAKtr
   Potassium [cytosol] + Sodium [extracellular space] => Sodium [cytosol] + Potassium [extracellular space]
   Genes: WP_031939718.1

71. Potassium transport via uniport (facilitated diffusion)
   Potassium [extracellular space] => Potassium [cytosol]
   Genes: WP_031937448.1

72. Zinc transport out via antiport
   Zinc [cytosol] + H+ [extracellular space] + Potassium [extracellular space] => H+ [cytosol] + Potassium [cytosol] + Zinc [extracellular space]
   Genes: WP_031938170.1

73. Zinc transport via ABC system, EC 3.6.3.5
   ATP [cytosol] + H2O [cytosol] + Zinc [extracellular space] => ADP [cytosol] + H+ [cytosol] + Phosphate [cytosol] + Zinc [cytosol]

Genes: WP_031938185.1, WP_031940638.1, WP_031939949.1, WP_031938494.1, WP_031938510.1, WP_051918796.1, WP_031940120.1, WP_031939627.1, WP_031940071.1, WP_031936325.1, WP_031940361.1, WP_081880712.1, WP_031940619.1, WP_051918748.1, WP_031938323.1, WP_031937226.1, WP_031939970.1, WP_031936880.1, WP_031938701.1, WP_051918826.1, WP_031938702.1, WP_051918500.1, WP_031940016.1, WP_031940017.1, WP_031940018.1, WP_031939695.1, WP_031936476.1, WP_031936866.1, WP_031936867.1, WP_031936869.1, WP_031938909.1, WP_031938910.1, WP_031936384.1, WP_031940086.1, WP_031937284.1, WP_031936771.1, WP_031936772.1, WP_031940614.1, WP_031940615.1, WP_031940616.1, WP_031937448.1, WP_031940135.1, WP_031940136.1, WP_031940137.1, WP_031939928.1, WP_051918420.1, WP_031936894.1, WP_031939718.1, WP_031936433.1, WP_031940053.1, WP_031940593.1, WP_031940133.1, WP_031940121.1, WP_031938287.1, WP_031938288.1, WP_031938292.1, WP_051918746.1, WP_031937200.1, WP_031939754.1, WP_031938170.1